Glutamate metabolism in Idiomarina sediminum DSM 21906
Subsystem of EMBL GEMs Idiomarina sediminum DSM 21906, a genome-scale metabolic model of Idiomarina sediminum DSM 21906. It holds 5 reactions and 6 genes.
The model file names no subsystems; reactions are grouped by the subsystem or pathway that their identifiers have in BiGG, VMH, KEGG or MetaCyc, so a group may be only a fragment of its pathway.

1. Glutaminase (GLUNpp), EC 6.3.5.5
   L-Glutamine + H2O -> L-Glutamate + Ammonium  (periplasm)
   Genes: WP_026862156.1

2. Glutamine synthetase (GLNS), EC 6.3.1.2
   ATP + L-Glutamate + Ammonium -> ADP + L-Glutamine + H+ + Phosphate  (cytosol)
   Genes: WP_034727440.1

3. Glutaminase (GLUN), EC 6.3.5.5
   L-Glutamine + H2O -> L-Glutamate + Ammonium  (cytosol)
   Genes: WP_026860366.1 or WP_034727863.1

4. Glutamate Decarboxylase (GLUDC), EC 4.1.1.15
   L-Glutamate + H+ -> 4-Aminobutanoate + CO2  (cytosol)
   Genes: WP_026861080.1

5. Glutamate dehydrogenase  NAD (GLUDxi), EC 1.4.1.4
   L-Glutamate + H2O + Nicotinamide adenine dinucleotide -> 2-Oxoglutarate + H+ + Nicotinamide adenine dinucleotide - reduced + Ammonium  (cytosol)
   Genes: WP_026862200.1

Genes: WP_034727440.1, WP_026861080.1, WP_026862200.1, WP_026860366.1, WP_034727863.1, WP_026862156.1